Pathway: Amino sugar and nucleotide sugar metabolism - Pseudomonas lurida
KEGG pathway pfx00520
Organism: Pseudomonas lurida (Prokaryotes > Bacteria > other Gammaproteobacteria > Pseudomonas)
Projected from a reference pathway through KEGG orthologs, so not all of it need apply to this organism.
Class: Metabolism > Carbohydrate metabolism

UDP-MurNAc biosynthesis, Fru-6P => UDP-MurNAc (module M00995, complete in this genome):
Step 1: D-Fructose 6-phosphate => D-Glucosamine 6-phosphate. L-Glutamine + D-Fructose 6-phosphate <=> L-Glutamate + D-Glucosamine 6-phosphate (R00768, EC 2.6.1.16). Catalysed by glutamine---fructose-6-phosphate transaminase (isomerizing): A7318_22160, A7318_27280.
Step 2: D-Glucosamine 6-phosphate <=> alpha-D-Glucosamine 1-phosphate. alpha-D-Glucosamine 1-phosphate <=> D-Glucosamine 6-phosphate (R02060, EC 5.4.2.10). Catalysed by phosphoglucosamine mutase: A7318_23045.
Step 3: alpha-D-Glucosamine 1-phosphate => N-Acetyl-alpha-D-glucosamine 1-phosphate. Acetyl-CoA + alpha-D-Glucosamine 1-phosphate <=> CoA + N-Acetyl-alpha-D-glucosamine 1-phosphate (R05332, EC 2.3.1.157). Catalysed by bifunctional UDP-N-acetylglucosamine pyrophosphorylase / glucosamine-1-phosphate N-acetyltransferase: A7318_27290, A7318_11945.
Step 4: N-Acetyl-alpha-D-glucosamine 1-phosphate => UDP-N-acetyl-alpha-D-glucosamine. UTP + N-Acetyl-alpha-D-glucosamine 1-phosphate <=> Diphosphate + UDP-N-acetyl-alpha-D-glucosamine (R00416, EC 2.7.7.23). Catalysed by bifunctional UDP-N-acetylglucosamine pyrophosphorylase / glucosamine-1-phosphate N-acetyltransferase: A7318_27290, A7318_11945.
Step 5: UDP-N-acetyl-alpha-D-glucosamine => UDP-N-acetyl-3-(1-carboxyvinyl)-D-glucosamine. Phosphoenolpyruvate + UDP-N-acetyl-alpha-D-glucosamine <=> UDP-N-acetyl-3-(1-carboxyvinyl)-D-glucosamine + Orthophosphate (R00660, EC 2.5.1.7). Catalysed by UDP-N-acetylglucosamine 1-carboxyvinyltransferase: A7318_03845.
Step 6: UDP-N-acetyl-3-(1-carboxyvinyl)-D-glucosamine => UDP-N-acetylmuramate. UDP-N-acetylmuramate + NAD+ <=> UDP-N-acetyl-3-(1-carboxyvinyl)-D-glucosamine + NADH + H+ (R03191, EC 1.3.1.98). Catalysed by UDP-N-acetylmuramate dehydrogenase: A7318_15735. Alternatively: UDP-N-acetylmuramate + NADP+ <=> UDP-N-acetyl-3-(1-carboxyvinyl)-D-glucosamine + NADPH + H+ (R03192, EC 1.3.1.98). Catalysed by UDP-N-acetylmuramate dehydrogenase: A7318_15735.

UDP-MurNAc biosynthesis, anhMurNAc => UDP-MurNAc (module M00996, complete in this genome):
Step 1: 1,6-Anhydro-N-acetyl-beta-muramate => N-Acetylmuramic acid 6-phosphate. ATP + 1,6-Anhydro-N-acetyl-beta-muramate + H2O <=> ADP + N-Acetylmuramic acid 6-phosphate (R12755, EC 2.7.1.170). Catalysed by anhydro-N-acetylmuramic acid kinase: A7318_24480.
Step 2: N-Acetylmuramic acid 6-phosphate => N-Acetylmuramate. N-Acetylmuramic acid 6-phosphate + H2O <=> N-Acetylmuramate + Orthophosphate (R11785, EC 3.1.3.105). Catalysed by N-acetyl-D-muramate 6-phosphate phosphatase: A7318_07225.
Step 3: N-Acetylmuramate => N-Acetylmuramic acid alpha-1-phosphate. N-Acetylmuramate + ATP <=> N-Acetylmuramic acid alpha-1-phosphate + ADP (R11024, EC 2.7.1.221). Catalysed by N-acetylmuramate 1-kinase: A7318_24620.
Step 4: N-Acetylmuramic acid alpha-1-phosphate => UDP-N-acetylmuramate. N-Acetylmuramic acid alpha-1-phosphate + UTP <=> UDP-N-acetylmuramate + Diphosphate (R11025, EC 2.7.7.99). Catalysed by N-acetyl-alpha-D-muramate 1-phosphate uridylyltransferase: A7318_24615.

UDP-Glc biosynthesis, Glc => UDP-Glc (module M00549, complete in this genome):
Step 1: alpha-D-Glucose => alpha-D-Glucose 6-phosphate. ATP + alpha-D-Glucose <=> ADP + alpha-D-Glucose 6-phosphate (R01786, EC 2.7.1.2). Catalysed by glucokinase: A7318_22455.
Step 2: alpha-D-Glucose 6-phosphate <=> D-Glucose 1-phosphate. D-Glucose 1-phosphate <=> alpha-D-Glucose 6-phosphate (R00959, EC 5.4.2.2). Catalysed by phosphoglucomutase: A7318_13715; phosphomannomutase / phosphoglucomutase: A7318_26620.
Step 3: D-Glucose 1-phosphate <=> UDP-glucose. UTP + D-Glucose 1-phosphate <=> Diphosphate + UDP-glucose (R00289, EC 2.7.7.9). Catalysed by UTP--glucose-1-phosphate uridylyltransferase: A7318_13105.

GDP-Man biosynthesis, Fru-6P => GDP-Man (module M01000, complete in this genome):
Step 1: D-Fructose 6-phosphate <=> D-Mannose 6-phosphate. D-Mannose 6-phosphate <=> D-Fructose 6-phosphate (R00772, EC 5.3.1.8). Catalysed by mannose-1-phosphate guanylyltransferase / mannose-6-phosphate isomerase: A7318_04235, A7318_08870.
Step 2: D-Mannose 6-phosphate <=> D-Mannose 1-phosphate (R01818, EC 5.4.2.8). Catalysed by phosphomannomutase / phosphoglucomutase: A7318_26620.
Step 3: D-Mannose 1-phosphate <=> GDP-mannose. GTP + D-Mannose 1-phosphate <=> Diphosphate + GDP-mannose (R00885, EC 2.7.7.13). Catalysed by mannose-1-phosphate guanylyltransferase / mannose-6-phosphate isomerase: A7318_04235, A7318_08870.

Further reactions:
  UDP-glucose => UDP-glucuronate. UDP-glucose + H2O + 2 NAD+ <=> UDP-glucuronate + 2 NADH + 2 H+ (R00286, EC 1.1.1.22). Catalysed by UDPglucose 6-dehydrogenase: A7318_13350.
  UDP-glucose <=> UDP-alpha-D-galactose (R00291, EC 5.1.3.2). Catalysed by UDP-glucose 4-epimerase: A7318_00745, A7318_02620.
  N-Acetyl-D-glucosamine 6-phosphate => D-Glucosamine 6-phosphate. N-Acetyl-D-glucosamine 6-phosphate + H2O <=> D-Glucosamine 6-phosphate + Acetate (R02059, EC 3.5.1.25). Catalysed by N-acetylglucosamine-6-phosphate deacetylase: A7318_22165.
  N-Acetyl-D-glucosamine => N-Acetyl-D-glucosamine 6-phosphate. Protein N(pi)-phospho-L-histidine + N-Acetyl-D-glucosamine <=> Protein histidine + N-Acetyl-D-glucosamine 6-phosphate (R05199, EC 2.7.1.193). Catalysed by N-acetylglucosamine PTS system EIICBA or EIICB component: A7318_22150.
  N-Acetyl-D-glucosamine => N-Acetyl-alpha-D-glucosamine 1-phosphate. N-Acetyl-D-glucosamine + ATP <=> N-Acetyl-alpha-D-glucosamine 1-phosphate + ADP (R08968, EC 2.7.1.162, 2.7.1.-). Catalysed by N-acetylmuramate 1-kinase: A7318_24620.
  Chitobiose => N-Acetyl-D-glucosamine. Chitobiose + H2O <=> 2 N-Acetyl-D-glucosamine (R00022, EC 3.2.1.52). Catalysed by beta-N-acetylhexosaminidase: A7318_06965.
  alpha-D-Glucose 6-phosphate <=> beta-D-Fructose 6-phosphate (R02740, EC 5.3.1.9). Catalysed by glucose-6-phosphate isomerase: A7318_22965.
  alpha-D-Glucose 6-phosphate <=> D-Fructose 6-phosphate (R13199, EC 5.3.1.9). Catalysed by glucose-6-phosphate isomerase: A7318_22965.
  D-Glucose 1-phosphate => dTDP-glucose. dTTP + D-Glucose 1-phosphate <=> Diphosphate + dTDP-glucose (R02328, EC 2.7.7.24). Catalysed by glucose-1-phosphate thymidylyltransferase: A7318_00700, A7318_07300.
  GDP-mannose => GDP-D-mannuronate. GDP-mannose + H2O + 2 NAD+ <=> GDP-D-mannuronate + 2 NADH + 2 H+ (R00880, EC 1.1.1.132). Catalysed by GDP-mannose 6-dehydrogenase: A7318_04290.
  D-Fructose => D-Fructose 6-phosphate. ATP + D-Fructose <=> ADP + D-Fructose 6-phosphate (R00760, EC 2.7.1.4). Catalysed by fructokinase: A7318_10820.

Compounds on the reference map, across all species:
UDP-glucose; D-Glucose; UDP-N-acetyl-alpha-D-glucosamine; UDP-alpha-D-galactose; D-Fructose 6-phosphate; D-Fructose; GDP-mannose; D-Glucose 1-phosphate; CMP-N-acetylneuraminate; N-Acetyl-D-glucosamine; D-Mannose; UDP-glucuronate; D-Xylose; UDP-D-xylose; D-Glucuronate; UDP-N-acetyl-D-galactosamine; D-Arabinose; L-Arabinose; alpha-D-Glucose; N-Acetylneuraminate; D-Mannose 6-phosphate; GDP-L-fucose; D-Glucosamine; D-Galacturonate; D-Glucosamine 6-phosphate; N-Acetyl-D-glucosamine 6-phosphate; GDP-glucose; alpha-D-Galactose 1-phosphate; Chitin; ADP-glucose; CDP-glucose; UDP-D-galacturonate; D-Mannose 1-phosphate; N-Acetyl-D-mannosamine; alpha-D-Glucose 6-phosphate; Pectin; Chitosan; UDP-L-arabinose; GDP-D-mannuronate; alpha-D-Galactose; Ferricytochrome b5; Ferrocytochrome b5; L-Fucose; UDP-N-acetylmuramate; N-Acetyl-D-galactosamine; UDP-N-acetyl-D-mannosamine; CDP-4-dehydro-6-deoxy-D-glucose; GDP-4-dehydro-6-deoxy-D-mannose; UDP-apiose; Chitobiose; CDP-abequose; UDP-L-rhamnose; GDP-L-galactose; 1,4-beta-D-Xylan; Arabinan; N-Acetylmuramate; GDP-6-deoxy-D-talose; L-Fucose 1-phosphate; GDP-6-deoxy-D-mannose; N-Glycoloyl-neuraminate; CDP-3,6-dideoxy-D-glucose; CDP-3,6-dideoxy-D-mannose; CMP-N-glycoloylneuraminate; UDP-alpha-D-galactofuranose; beta-L-Arabinose 1-phosphate; 1-Phospho-alpha-D-galacturonate; UDP-4-dehydro-6-deoxy-D-glucose; N-Acetyl-D-mannosamine 6-phosphate; CDP-4-dehydro-3,6-dideoxy-D-glucose; N-Acetyl-alpha-D-glucosamine 1-phosphate; UDP-N-acetyl-2-amino-2-deoxy-D-glucuronate; UDP-2-acetamido-4-dehydro-2,6-dideoxyglucose; UDP-2-acetamido-4-amino-2,4,6-trideoxy-alpha-D-glucose; UDP-N-acetyl-3-(1-carboxyvinyl)-D-glucosamine; D-Glucuronate 1-phosphate; D-Glucosaminide; alpha-D-Glucosamine 1-phosphate; UDP-N-acetyl-D-mannosaminouronate; N-Acetylneuraminate 9-phosphate; D-Galactosamine 6-phosphate; UDP-6-sulfoquinovose; UDP-N-acetyl-D-galactosaminuronic acid; GDP-L-gulose; UDP-L-Ara4N; UDP-L-Ara4FN; UDP-L-Ara4O; Undecaprenyl phosphate alpha-L-Ara4FN; Undecaprenyl phosphate alpha-L-Ara4N; alpha-D-Arabinopyranose 1-phosphate; N-Acetylmuramic acid 6-phosphate; GDP-D-arabinopyranose; CDP-4-dehydro-3,6-dideoxy-D-glucose epimer; CDP-ascarylose; UDP-4-keto-rhamnose; N-Acetyl-alpha-D-galactosamine 1-phosphate; UDP-L-arabinofuranose; UDP-2,3-diacetamido-2,3-dideoxy-alpha-D-glucuronate; UDP-2,3-diacetamido-2,3-dideoxy-alpha-D-mannuronate; 1,6-Anhydro-N-acetyl-beta-muramate; UDP-2-acetamido-2,6-dideoxy-beta-L-arabino-hexos-4-ulose; UDP-4-amino-4,6-dideoxy-N-acetyl-beta-L-altrosamine; UDP-2,4-bis(acetamido)-2,4,6-trideoxy-beta-L-altropyranose; 2,4-Bis(acetamido)-2,4,6-trideoxy-beta-L-altropyranose; Pseudaminic acid; CMP-pseudaminic acid; UDP-N,N'-diacetylbacillosamine; UDP-2-acetamido-3-amino-2,3-dideoxy-alpha-D-glucuronate; UDP-2-acetamido-2-deoxy-alpha-D-ribo-hex-3-uluronate; N,N'-Diacetyllegionaminate; CMP-N,N'-diacetyllegionaminate; 2,4-Diacetamido-2,4,6-trideoxy-D-mannopyranose; GDP-4-amino-4,6-dideoxy-alpha-D-mannose; GDP-4-acetamido-4,6-dideoxy-alpha-D-mannose; 3-Deoxy-D-glycero-D-galacto-non-2-ulopyranosonate; N-Acetylmuramic acid alpha-1-phosphate; 3-Deoxy-D-glycero-D-galacto-non-2-ulopyranosonate 9-phosphate; CMP-3-deoxy-D-glycero-D-galacto-non-2-ulopyranosonate; alpha-D-Galactosamine 1-phosphate

Modules complete in this genome:
  UDP-Glc biosynthesis, Glc => UDP-Glc (M00549)
  UDP-GlcNAc biosynthesis, prokaryotes, Fru-6P => UDP-GlcNAc (M00909)
  UDP-MurNAc biosynthesis, Fru-6P => UDP-MurNAc (M00995)
  UDP-MurNAc biosynthesis, anhMurNAc => UDP-MurNAc (M00996)
  GDP-Man biosynthesis, Fru-6P => GDP-Man (M01000)

Related pathways:
  Glycolysis / Gluconeogenesis; Pentose and glucuronate interconversions; Fructose and mannose metabolism; Galactose metabolism; Ascorbate and aldarate metabolism; Starch and sucrose metabolism; Polyketide sugar unit biosynthesis; Acarbose and validamycin biosynthesis; Lipopolysaccharide biosynthesis; Peptidoglycan biosynthesis
